Organism: Neisseria sicca ATCC 29256. Proteins placed by automatic annotation (unreviewed entries).

Sub-pathway: 5-phospho-alpha-D-ribose 1-diphosphate from D-ribose 5-phosphate (route I)
Step 1 of 1: ribose-phosphate diphosphokinase (EC 2.7.6.1). Genes: prs (NEISICOT_00123, C6M0U8)
  D-ribose 5-phosphate + ATP = 5-phospho-alpha-D-ribose 1-diphosphate + AMP + H(+) [RHEA:15609]

Pathway: 5-phospho-alpha-D-ribose 1-diphosphate biosynthesis (metabolic intermediate biosynthesis) in Neisseria sicca ATCC 29256.
